One subsystem of 1359168.3 (emmamglass/ProbioticsAndWomensHealth), a genome-scale metabolic model of Orientia chuto str. Dubai: 25 reactions and 16 genes.
The model file names no subsystems; reactions are grouped by the subsystem or pathway that their identifiers have in BiGG, VMH, KEGG or MetaCyc, so a group may be only a fragment of its pathway.
The model names genes by KEGG entries, such as hip:CGSHiEE_04680. These are probably homologs, not this organism's own genes.

reaction | equation | compartment | EC | gene rule | PMID
5'-Nucleotidase (Dcmp) | dCMP + H2O → Deoxycytidine + Phosphate | cytosol | 3.1.3.-, 3.1.3.5 | hip:CGSHiEE_04680 | -
Rxnqt-4150 | UMP + H2O → Uridine + Phosphate | cytosol | 3.1.3.5 | hip:CGSHiEE_04680 | -
Cytidine-5'-Monophosphate Phosphohydrolase | CMP + H2O → Cytidine + Phosphate | cytosol | 3.1.3.5, 3.1.3.91 | hip:CGSHiEE_04680 | -
Ump Kinase | ATP + H+ + UMP ⇌ ADP + UDP | cytosol | 2.7.4.14, 2.7.4.22, 2.7.4.4 | ott:OTT_1871 | -
CARBPSYN-RXN | H2CO3 + H2O + 2 ATP + L-Glutamine → Carbamoylphosphate + 2 ADP + Phosphate + L-Glutamate + 2 H+ | cytosol | 6.3.5.5 | haxi:HAALTHF_04080n | -
5,6-Dihydrouracil:NAD+ oxidoreductase | Hydrouracil + NAD ⇌ Uracil + NADH + H+ | cytosol | 1.3.1.1 | cpor:BED41_04860 | -
5,6-Dihydrothymine:NAD+ oxidoreductase | Dihydrothymine + NAD ⇌ Thymine + NADH + H+ | cytosol | 1.3.1.1 | cpor:BED41_04860 | -
ATP:UDP phosphotransferase | ATP + UDP ⇌ ADP + UTP | cytosol | 2.7.4.6 | ots:OTBS_1862 | -
CTP aminohydrolase | H2O + CTP + H+ ⇌ UTP + NH3 | cytosol | 3.5.4.13 | ott:OTT_1595 | -
Atp:2'-Deoxy-5-Hydroxymethylcytidine-5'-Diphosphate Phosphotransferase | 2'-Deoxy-5-hydroxymethylcytidine-5'-diphosphate + ATP ⇌ 2'-Deoxy-5-hydroxymethylcytidine-5'-triphosphate + ADP | cytosol | 2.7.4.6 | ots:OTBS_1862 | -
ATP:CDP phosphotransferase | ATP + CDP ⇌ ADP + CTP | cytosol | 2.7.4.6 | ots:OTBS_1862 | -
2'-Deoxyuridine 5'-diphosphate:oxidized-thioredoxin | UDP + trdrd ⇌ dUDP + trdox + H2O | cytosol | 1.17.4.1 | ots:OTBS_0027 or ots:OTBS_0026 | -
ATP:dUMP phosphotransferase | ATP + H+ + dUMP ⇌ ADP + dUDP | cytosol | 2.7.4.4, 2.7.4.9 | ots:OTBS_1018 | -
Dudp Phosphotransferase | ATP + dUDP ⇌ ADP + dUTP | cytosol | 2.7.4.6 | ots:OTBS_1862 | -
Dutp Pyrophosphatase | dUTP + H2O → PPi + 2 H+ + dUMP | cytosol | 3.6.1.19, 3.6.1.23 | ott:OTT_0966 or cst:CLOST_0588 | -
5'-Nucleotidase (Dump) | dUMP + H2O → Deoxyuridine + Phosphate | cytosol | 3.1.3.5 | hip:CGSHiEE_04680 | -
ATP:deoxyuridine 5'-phosphotransferase | ATP + Deoxyuridine ⇌ ADP + H+ + dUMP | cytosol | 2.7.1.21 | - | -
5,10-Methylenetetrahydrofolate,Nadph:Dump C-Methyltransferase | FADH2 + 5-10-Methylenetetrahydrofolate + dUMP ⇌ FAD + Tetrahydrofolate + dTMP | cytosol | 2.1.1.148 | ots:OTBS_0340 | -
5'-nucleotidase (dTMP) | dTMP + H2O → Thymidine + Phosphate | cytosol | 3.1.3.35, 3.1.3.5 | hip:CGSHiEE_04680 | -
Thymidylate Kinase | ATP + H+ + dTMP ⇌ dTDP + ADP | cytosol | 2.7.4.12, 2.7.4.13, 2.7.4.9 | ots:OTBS_1018 | -
Dtdp Phosphotransferase | ATP + dTDP ⇌ TTP + ADP | cytosol | 2.7.4.6 | ots:OTBS_1862 | -
Dctp Deaminase | dCTP + H2O + H+ ⇌ NH3 + dUTP | cytosol | 3.5.4.13 | ott:OTT_1595 | -
2'-Deoxycytidine diphosphate:oxidized-thioredoxin 2'-oxidoreductase | CDP + trdrd ⇌ dCDP + H2O + trdox | cytosol | 1.17.4.1 | ots:OTBS_0027 or ots:OTBS_0026 | -
Dcdp Phosphotransferase | ATP + dCDP ⇌ ADP + dCTP | cytosol | 2.7.4.6 | ots:OTBS_1862 | -
Thioredoxin Reductase (Nadph) | NADPH + H+ + trdox ⇌ NADP + trdrd | cytosol | 1.6.4.5, 1.8.1.9 | git:C6V83_10585 or hlr:HALLA_16110 or ots:OTBS_1841 or ott:OTT_1543 | -

Subsystem: Pyrimidine metabolism